KBase model GCF_000829415.1, a genome-scale metabolic model of Pseudomonas sp. StFLB209: subsystems with one or two reactions
The model file names no subsystems; reactions are grouped by the subsystem or pathway that their identifiers have in BiGG, VMH, KEGG or MetaCyc, so a group may be only a fragment of its pathway.

Biosynthesis of siderophore group nonribosomal peptides
- H2O + Isochorismate => Pyruvate + 2,3-Dihydroxy-2,3-dihydrobenzoate in the cytosol. Isochorismate pyruvate-hydrolase (EC 3.3.2.1), encoded by PSCI_RS18605 and PSCI_RS20640.

Cysteine Metabolism
- H2O + ATP + GTP + Sulfate <=> Phosphate + PPi + GDP + H+ + APS in the cytosol. Sulfate adenyltransferase, encoded by PSCI_RS14300 and PSCI_RS14295.
- H2S2O3 + O-Acetyl-L-serine + trdrd => Acetate + H+ + Sulfite + L-Cysteine + trdox in the cytosol. O3-acetyl-L-serine:thiosulfate 2-amino-2-carboxyethyltransferase (reducing, L-cysteine-forming) (EC 2.5.1.47, 2.5.1.49), encoded by PSCI_RS16695.

glycerol-3-phosphate to cytochrome bo oxidase electron transfer
- Glycerol-3-phosphate + Ubiquinone-8 => Glycerone-phosphate + Ubiquinol-8 in the cytosol. sn-glycerol 3-phosphate:ubiquinone-8 oxidoreductase (EC 1.1.5.3, 1.1.99.5), encoded by PSCI_RS02555.
- Glycerol-3-phosphate + 2-Demethylmenaquinone 8 => Glycerone-phosphate + 2-Demethylmenaquinol 8 in the cytosol. anaerobic glycerol-3-phosphate dehydrogenase (EC 1.1.5.3, 1.1.99.5), encoded by PSCI_RS02555.

superpathway of (Kdo)2-lipid A biosynthesis
- D-Arabinose5-phosphate <=> D-Ribulose5-phosphate in the cytosol. D-arabinose-5-phosphate aldose-ketose-isomerase (EC 5.3.1.13), encoded by PSCI_RS14230.

(aminomethyl)phosphonate degradation
- H2O + PPi => 2 Phosphate + H+ in the cytosol. diphosphate phosphohydrolase (EC 3.6.1.1), encoded by PSCI_RS12690.

Lipid A-core biosynthesis (E. coli K-12)
- 3 H+ + kdo2-lipid a + ADP-L-glycero-D-manno-heptose <=> ADP + heptosyl-kdo2-lipidA in the cytosol. heptosyltransferase I (LPS core synthesis) (EC 2.4.-.-), encoded by PSCI_RS11660.
- ADP-L-glycero-D-manno-heptose + heptosyl-kdo2-lipidA <=> ADP + heptosyl-heptosyl-kdo2-lipidA in the cytosol. heptosyltransferase II (LPS core synthesis) (EC 2.-.-.-), encoded by PSCI_RS11655.

Amino acids and related molecules
- H2O + D-O-Phosphoserine => Phosphate + D-Serine in the cytosol. D-O-Phosphoserine phosphohydrolase (EC 3.1.3.3), encoded by PSCI_RS22980.

Polycyclic aromatic hydrocarbon degradation
- NADH + O2 + 2 H+ + 1-Hydroxy-2-naphthoate => H2O + NAD + CO2 + 1,2-Naphthalenediol in the cytosol. 1-hydroxy-2-naphthoate,NADH:oxygen oxidoreductase (2-hydroxylating, decarboxylating) (EC 1.14.13.1, 1.14.13.135), encoded by PSCI_RS22905.

Purine and Pyrimidine Biosynthesis
- S-Dihydroorotate + Menaquinone 8 => Orotate + Menaquinol 8 in the cytosol. dihydroorotic acid (menaquinone-8) (EC 1.3.3.1), encoded by PSCI_RS19575.

Methane metabolism
- H2O + D-fructose-1,6-bisphosphate => Phosphate + D-fructose-6-phosphate in the cytosol. D-Fructose-1,6-bisphosphate 1-phosphohydrolase (EC 3.1.3.11), encoded by PSCI_RS11085.
- D-fructose-1,6-bisphosphate <=> Glycerone-phosphate + Glyceraldehyde3-phosphate in the cytosol. D-fructose-1,6-bisphosphate D-glyceraldehyde-3-phosphate-lyase (glycerone-phosphate-forming) (EC 4.1.2.13), encoded by PSCI_RS10790.

Cyanoamino acid metabolism
- L-Glutamate + L-3-Cyanoalanine <=> H2O + gamma-Glutamyl-beta-cyanoalanine in the cytosol. (5-Glutamyl)-peptide:amino-acid 5-glutamyltransferase (EC 2.3.2.2), encoded by PSCI_RS10975 and PSCI_RS26330 and PSCI_RS25470.

Vitamin B12 metabolism
- 0.5 O2 + H+ + Precorrin 3A <=> Precorrin 3B in the cytosol. Precorrin 3A + Oxygen <=> Precorrin 3B, encoded by PSCI_RS12185.

glycerol degradation I
- Glycerol [cytosol] <=> Glycerol [extracellular space]. glycerol transport in/out via diffusion reversible, encoded by PSCI_RS02540.

Butirosin and neomycin biosynthesis
- NADH + FMN + 2 H+ => NAD + FMNH2 in the cytosol. FMNH2:NAD+ oxidoreductase (EC 1.5.1.-, 1.5.1.29, 1.5.1.39), encoded by PSCI_RS27415.

catechol degradation to beta-ketoadipate
- Muconolactone <=> H+ + cis,cis-Muconate in the cytosol. 2,5-Dihydro-5-oxofuran-2-acetate lyase (decyclizing) (EC 5.5.1.1), encoded by PSCI_RS24745.
- Muconolactone <=> 3-oxoadipate-enol-lactone in the cytosol. 5-oxo-2,5-dihydrofuran-2-acetate delta3-delat2-isomerase (EC 5.3.3.4), encoded by PSCI_RS24740.

superpathway of phospholipid biosynthesis I (bacteria)
- Glycerol-3-phosphate + strcoa => CoA + 1-octadecanoyl-sn-glycerol 3-phosphate in the cytosol. acyl-CoA:sn-glycerol-3-phosphate 1-O-acyltransferase (EC 2.3.1.15), encoded by PSCI_RS15820 or (PSCI_RS28090 and PSCI_RS06360).

Carbon fixation in photosynthetic organisms
- Sedoheptulose 1,7-bisphosphate <=> Glycerone-phosphate + D-Erythrose4-phosphate in the cytosol. Sedoheptulose 1,7-bisphosphate D-glyceraldehyde-3-phosphate-lyase (EC 4.1.2.-, 4.1.2.13), encoded by PSCI_RS10790.
- D-fructose-6-phosphate + Glyceraldehyde3-phosphate <=> D-Xylulose5-phosphate + D-Erythrose4-phosphate in the cytosol. D-Fructose 6-phosphate:D-glyceraldehyde-3-phosphate glycolaldehyde transferase (EC 2.2.1.1), encoded by PSCI_RS10760 or PSCI_RS24695 or PSCI_RS24700.

Peptidoglycan Metabolism
- ATP + NH3 + Undecaprenyl-diphospho-N-acetylmuramoyl-(N-acetylglucosamine)-L-alanyl-D-glutamyl-L-lysyl-D-alanyl-D-alanine => ADP + Phosphate + H+ + Undecaprenyl-diphospho-N-acetylmuramoyl-(N-acetylglucosamine)-L-alanyl-D-glutaminyl-L-lysyl-D-alanyl-D-alanine in the cytosol. Undecaprenyl-diphospho-N-acetylmuramoyl-(N-acetylglucosamine)- (EC 6.3.1.2), encoded by PSCI_RS10900 and PSCI_RS24055.

Aminobenzoate degradation
- H2O + Benzamide => NH3 + Benzoate in the cytosol. Acylamide aminohydrolase (EC 3.5.1.4), encoded by PSCI_RS06515 and PSCI_RS02790.
- H2O + 4-Nitrophenyl phosphate => Phosphate + PNP in the cytosol. 4-Nitrophenyl phosphate phosphohydrolase (EC 3.1.3.1, 3.1.3.2, 3.1.3.41), encoded by PSCI_RS00175 and PSCI_RS26780.

Lipoic acid metabolism
- ATP + Lipoate <=> PPi + Lipoyl-AMP in the cytosol. ATP:lipoate adenylyltransferase (EC 2.7.7.63), encoded by PSCI_RS06205.

superoxide radicals degradation
- 2 H+ + 2 O2- => O2 + H2O2 in the cytosol. Superoxide:superoxide oxidoreductase (EC 1.15.1.1), encoded by PSCI_RS14180 or PSCI_RS14705 or PSCI_RS03245.

superpathway of chorismate metabolism
- H2O + GTP => Formate + H+ + 7,8-Dihydroneopterin 3'-triphosphate in the cytosol. GTP 7,8-8,9-dihydrolase (EC 3.5.4.16), encoded by (PSCI_RS18595 and PSCI_RS03885) or PSCI_RS26045.
- 1-4-Dihydroxy-2-naphthoate + Farnesylfarnesylgeraniol => CO2 + PPi + 2-Demethylmenaquinol 8 in the cytosol. 1,4-dihydroxy-2-naphthoate octaprenyltransferase (EC 2.5.1.74), no gene assigned.

choline-O-sulfate degradation
- H2O + Choline sulfate => Sulfate + H+ + Choline in the cytosol. Choline sulfate sulfohydrolase (EC 3.1.6.6), encoded by PSCI_RS08500 and PSCI_RS07465.

TCA cycle VII (acetate-producers)
- L-Malate + Ubiquinone-8 => Oxaloacetate + Ubiquinol-8 in the cytosol. FAD-dependent malate dehydrogenase (EC 1.1.5.4, 1.1.99.16), encoded by PSCI_RS04050 and PSCI_RS24930 and PSCI_RS07650.

Taurine and hypotaurine metabolism
- Phosphate + Acetyl-CoA <=> CoA + Acetylphosphate in the cytosol. acetyl-CoA:phosphate acetyltransferase (EC 2.3.1.8), encoded by PSCI_RS03945.
- O2 + 2-Oxoglutarate + Taurine => CO2 + Succinate + Sulfite + Aminoacetaldehyde in the cytosol. Taurine, 2-oxoglutarate:O2 oxidoreductase (sulfite-forming) (EC 1.14.11.17), encoded by PSCI_RS07485 and PSCI_RS04350 and PSCI_RS10490 and PSCI_RS25160 and PSCI_RS22135.

Dioxin degradation
- NADH + O2 + 2 H+ + SALC => H2O + NAD + CO2 + Catechol in the cytosol. salicylate,NADH:oxygen oxidoreductase (1-hydroxylating, decarboxylating) (EC 1.14.13.1), encoded by PSCI_RS22905.

Oxidoreduction of electron transfer metabolites
- NADH [cytosol] + 4.5 H+ [cytosol] + Ubiquinone-8 [cytosol] <=> NAD [cytosol] + 3.5 H+ [extracellular space] + Ubiquinol-8 [cytosol]. NADH dehydrogenase (ubiquinone-8 & 3.5 protons) (EC 1.6.5.3), encoded by PSCI_RS27220 and PSCI_RS27250 and PSCI_RS27235 and PSCI_RS27200 and PSCI_RS27260 and PSCI_RS27205 and PSCI_RS27225 and PSCI_RS27240 and PSCI_RS27245 and PSCI_RS27210 and PSCI_RS27255 and PSCI_RS27215 and PSCI_RS27230.

rubber biosynthesis
- Isopentenyldiphosphate + Farnesyldiphosphate => PPi + H+ + trans,trans,cis-Geranylgeranyl diphosphate in the cytosol. Farnesyl diphosphate:Isopentenyl diphosphate farnesyl cistransferase (EC 2.5.1.-), encoded by PSCI_RS15905.

Alanine and Aspartate Metabolism
- H2O + FAD + H+ + D-Alanine <=> NH3 + Pyruvate + FADH2 in the cytosol. D-Amino acid dehydrogenase (EC 1.4.99.1), encoded by PSCI_RS12330 and PSCI_RS24900 and PSCI_RS08145 and PSCI_RS22810.

heterolactic fermentation
- NAD + 6-Phospho-D-gluconate <=> NADH + CO2 + D-Ribulose5-phosphate in the cytosol. rxn11040 (EC 1.1.1.343, 1.1.1.44), encoded by PSCI_RS22010.

ATP biosynthesis
- ADP [cytosol] + Phosphate [cytosol] + 4 H+ [extracellular space] <=> H2O [cytosol] + ATP [cytosol] + 3 H+ [cytosol]. F(1)-ATPase (EC 3.6.3.14, 7.1.2.2), encoded by PSCI_RS08735 and PSCI_RS08740 and PSCI_RS08755 and PSCI_RS08745 and PSCI_RS08750.

adenosylcobalamin biosynthesis II (aerobic)
- S-Adenosyl-L-methionine + UroporphyrinogenIII <=> S-Adenosyl-homocysteine + H+ + Precorrin 1 in the cytosol. S-adenosyl-L-methionine:uroporphyrinogen-III C-methyltransferase (EC 2.1.1.107), encoded by PSCI_RS27090 and PSCI_RS19535.
- S-Adenosyl-L-methionine + Precorrin 1 <=> S-Adenosyl-homocysteine + Precorrin 2 in the cytosol. S-adenosyl-L-methionine:precorrin-1 C-methyltransferase (EC 2.1.1.107), encoded by PSCI_RS27090 and PSCI_RS19535.

Butanoate metabolism
- NAD + D-Malate => NADH + CO2 + Pyruvate in the cytosol. (R)-Malate:NAD+ oxidoreductase (decarboxylating) (EC 1.1.1.83), encoded by PSCI_RS16855 and PSCI_RS24640.
- ATP + CoA + Acetoacetate => PPi + AMP + H+ + Acetoacetyl-CoA in the cytosol. Acetoacetate:CoA ligase (AMP-forming) (EC 6.2.1.16), encoded by PSCI_RS13445 and PSCI_RS27920 and PSCI_RS15605 and PSCI_RS13470.

D-Alanine metabolism
- L-Alanine <=> D-Alanine in the cytosol. alanine racemase (EC 5.1.1.1), encoded by PSCI_RS08150.
- ATP + 2 D-Alanine => ADP + Phosphate + H+ + Ala-Ala in the cytosol. D-AlanineD-Alanine ligase (ADP-forming) (EC 6.3.2.4), no gene assigned.

superpathway of methylglyoxal degradation
- D-Lactate + Ubiquinone-8 => Pyruvate + Ubiquinol-8 in the cytosol. D-lactate dehydrogenase (EC 1.1.-.-, 1.1.2.4, 1.1.5.-), encoded by PSCI_RS09865.

aerobic respiration I (cytochrome c)
- NADH + H+ + Ubiquinone-8 => NAD + Ubiquinol-8 in the cytosol. dihydronicotinamide adenine dinucleotide-coenzyme Q reductase (EC 1.6.5.2, 1.6.5.3, 1.6.5.9), encoded by PSCI_RS05045.
- Succinate + Ubiquinone-8 <=> Fumarate + Ubiquinol-8 in the cytosol. fumarate reductase complex (i.e. FRD, involved in anaerobic respiration, repressed in aerobic respiration) (EC 1.3.5.1, 1.3.99.1), encoded by (PSCI_RS19350 and PSCI_RS21240) or (PSCI_RS19340 and PSCI_RS19345) or (PSCI_RS19350 and PSCI_RS21240 and PSCI_RS19355).

enterobacterial common antigen biosynthesis
- UDP-N-acetylglucosamine + Undecaprenylphosphate <=> UMP + Undecaprenyl diphospho N-acetyl-glucosamine in the cytosol. UDP-N-acetyl-D-glucosamine:undecaprenyl-phosphate N-acetyl-D-glucosamine phosphotransferase (EC 2.7.8.33), encoded by PSCI_RS01720.

L-methionine salvage from L-homocysteine
- Homocysteine + S-Methyl-L-methionine <=> 2 L-Methionine + H+ in the cytosol. S-methylmethionine homocysteine transmethylase (EC 2.1.1.10), encoded by PSCI_RS04055.

pyruvate to cytochrome bo oxidase electron transfer
- H2O + Pyruvate + Ubiquinone-8 => CO2 + Acetate + Ubiquinol-8 in the cytosol. pyruvic (cytochrome b1) dehydrogenase (EC 1.2.2.2, 1.2.5.1), encoded by PSCI_RS21320.

long-chain fatty acid activation
- ATP + CoA + ocdca => PPi + AMP + H+ + strcoa in the cytosol. acyl-coenzyme A ligase (EC 6.2.1.3), encoded by PSCI_RS13445 and PSCI_RS27920 and PSCI_RS15605 and PSCI_RS13470.
- ATP + CoA + Myristic acid => PPi + AMP + H+ + Myristoyl-CoA in the cytosol. acyl-coenzyme A ligase (EC 6.2.1.3), encoded by PSCI_RS13445 and PSCI_RS27920 and PSCI_RS15605 and PSCI_RS13470.

L-valine degradation I
- FADH2 + Methacrylyl-CoA => FAD + H+ + Isobutyryl-CoA in the cytosol. isobutyryl-CoA dehydrogenase (EC 1.3.8.-), encoded by PSCI_RS22430.

Valine, leucine, and isoleucine metabolism
- NAD + 3-Hydroxyisobutyrate <=> NADH + H+ + 3-Oxo-2-methylpropanoate in the cytosol. 3-Hydroxy-2-methylpropanoate:NAD+ oxidoreductase (EC 1.1.1.31), encoded by (PSCI_RS05400 and PSCI_RS23165) or PSCI_RS27515.

Carbon fixation pathways in prokaryotes
- Fumarate + FADH2 => FAD + Succinate + H+ in the cytosol. Succinate:(acceptor) oxidoreductase (EC 1.3.99.1), encoded by PSCI_RS19340 or PSCI_RS19345 or (PSCI_RS21240 and PSCI_RS19350 and PSCI_RS19355).

superpathway of cytosolic glycolysis (plants), pyruvate dehydrogenase and TCA cycle
- NAD + CoA + 2-Oxoglutarate <=> NADH + CO2 + Succinyl-CoA in the cytosol. 2-Oxoglutarate dehydrogenase complex (EC 1.2.1.M9, 1.2.4.2, 1.8.1.4), encoded by PSCI_RS19360 or PSCI_RS19370 or PSCI_RS19365.

Channel-type facilitator
- H+ [extracellular space] + K+ [cytosol] <=> H+ [cytosol] + K+ [extracellular space]. potassium transport out via proton antiport (EC 2.A.37.-.-), encoded by PSCI_RS00995 or PSCI_RS08560.

Styrene degradation
- H2O + Acrylamide => NH3 + Acrylate in the cytosol. AMID5 (EC 3.5.1.4), encoded by PSCI_RS06515 and PSCI_RS02790.

Carbohydrates and related molecules
- H+ + Tartrate => CO2 + Glycerate in the cytosol. (R,R)-tartrate carboxy-lyase (D-glycerate-forming) (EC 4.1.1.73), encoded by PSCI_RS16855 and PSCI_RS24640.

Inositol Metabolism
- H2O + DKDI => H+ + DKH in the cytosol. rxn03931 (EC 3.7.1.-), encoded by PSCI_RS02195.

Nucleotide Metabolism
- AMP + Triphosphate <=> ADP + PPi in the cytosol. adenylate kinase (Inorganic triphosphate), encoded by PSCI_RS00560.

arsenic detoxification (mammals)
- Arsenite [cytosol] <=> Arsenite [extracellular space]. arsenite transporter via uniport, encoded by PSCI_RS08930 and PSCI_RS01200 and PSCI_RS07735 and PSCI_RS23490.

superpathway of histidine, purine, and pyrimidine biosynthesis
- S-Dihydroorotate + Ubiquinone-8 => Orotate + Ubiquinol-8 in the cytosol. (S)-dihydroorotate:quinone oxidoreductase (EC 1.3.3.1, 1.3.5.2), encoded by PSCI_RS19575.

Respiration
- NADP + H+ + Reducedferredoxin <=> NADPH + Oxidizedferredoxin in the cytosol. Ferredoxin:NADP+ oxidoreductase (EC 1.18.1.2), encoded by PSCI_RS05325 and PSCI_RS16105.

superpathway of purine nucleotides de novo biosynthesis II
- ATP + Formate + GAR => ADP + Phosphate + H+ + N-Formyl-GAR in the cytosol. glycinamide ribonucleotide transformylase (EC 2.1.2.-), encoded by PSCI_RS00530.

pentose phosphate pathway (oxidative branch) I
- NADP + D-glucose-6-phosphate <=> NADPH + H+ + 6-phospho-D-glucono-1-5-lactone in the cytosol. D-glucose-6-phosphate:NADP+ 1-oxidoreductase (EC 1.1.1.363, 1.1.1.49), encoded by PSCI_RS22015 and PSCI_RS03410.

Fatty acid activation
- ATP + CoA + octadecenoate => PPi + AMP + Octadecenoyl-CoA in the cytosol. fatty-acid--CoA ligase (octadecenoate), encoded by PSCI_RS13445 and PSCI_RS27920 and PSCI_RS15605 and PSCI_RS13470.

Alternate Carbon Metabolism
- Maltose + Maltohexaose <=> D-Glucose + Maltoheptaose in the cytosol. Amylomaltase (maltohexaose) (EC 2.4.1.25), encoded by PSCI_RS21990.

L-lysine biosynthesis I
- Pyruvate + L-Aspartate4-semialdehyde => 2 H2O + H+ + Dihydrodipicolinate in the cytosol. L-Aspartate-4-semialdehyde hydro-lyase (adding pyruvate and cyclizing) (EC 4.2.1.52), no gene assigned.

Lipids
- 12 NADPH + Acetyl-CoA + 17 H+ + 6 Malonyl-CoA => 5 H2O + 12 NADP + 7 CoA + 6 CO2 + Myristic acid in the cytosol. b-ketoacyl synthetase (n-C14:0), no gene assigned.

Fatty acid synthesis
- 15 NADPH + Acetyl-CoA + 22 H+ + 8 Malonyl-CoA => 7 H2O + 15 NADP + 9 CoA + 8 CO2 + octadecenoate in the cytosol. b-ketoacyl synthetase (n-C18:1), no gene assigned.

Threonine and Lysine Metabolism
- NADPH + NH3 + 2 H+ + tetrahydrodipicolinate => NADP + meso-2,6-Diaminopimelate in the cytosol. diaminopimelate dehydrogenase, no gene assigned.

Teichoic acid biosynthesis
- Isopentenyldiphosphate + all-trans-Hexaprenyl diphosphate => PPi + H+ + all-trans-Heptaprenyl diphosphate in the cytosol. trans-hexaprenyltranstransferase (EC 2.5.1.-, 2.5.1.30), no gene assigned.